TRNA-queuosine biosynthesis in Muribacter muris

Class: tRNA modification. Proteins placed by automatic annotation (unreviewed entries).

Member: preQ1 synthase (EC 1.7.1.13). Genes: queF (RO21_03220, A0A0J5P868)
  7-aminomethyl-7-carbaguanine + 2 NADP(+) = 7-cyano-7-carbaguanine + 2 NADPH + 3 H(+) [RHEA:13409]
Member: tRNA-guanosine(34) preQ1 transglycosylase (EC 2.4.2.29). Genes: tgt (RO21_02215, A0A0J5P8S7)
  7-aminomethyl-7-carbaguanine + guanosine(34) in tRNA = 7-aminomethyl-7-carbaguanosine(34) in tRNA + guanine [RHEA:24104]
Member: S-adenosylmethionine:tRNA ribosyltransferase-isomerase (EC 2.4.99.17). Genes: queA (RO21_06605, A0A0J5P7B9)
  7-aminomethyl-7-carbaguanosine(34) in tRNA + S-adenosyl-L-methionine = epoxyqueuosine(34) in tRNA + adenine + L-methionine + 2 H(+) [RHEA:32155]
Member: epoxyqueuosine reductase (EC 1.17.99.6). Genes: queH (RO21_01665, A0A0J5P9D1)
  epoxyqueuosine(34) in tRNA + AH2 = queuosine(34) in tRNA + A + H2O [RHEA:32159]
